Phosphatidylethanolamine biosynthesis in Dissulfurispira thermophila

Class: Phospholipid metabolism. Proteins placed by automatic annotation (unreviewed entries).

Sub-pathway: phosphatidylethanolamine from CDP-diacylglycerol
Step 2 of 2: phosphatidylserine decarboxylase (EC 4.1.1.65). Genes: psd (JZK55_08010, A0A7G1H0S7)
  a 1,2-diacyl-sn-glycero-3-phospho-L-serine + H(+) = a 1,2-diacyl-sn-glycero-3-phosphoethanolamine + CO2 [RHEA:20828]
